A KEGG organism pathway
Organism: Novosphingobium ginsenosidimutans (Prokaryotes > Bacteria > Alphaproteobacteria > Novosphingobium)
Projected from a reference pathway through KEGG orthologs, so not all of it need apply to this organism.

Reactions:
Delta7-Avenasterol => 5-Dehydroavenasterol. Delta7-Avenasterol + 2 Ferrocytochrome b5 + Oxygen + 2 H+ <=> 5-Dehydroavenasterol + 2 Ferricytochrome b5 + 2 H2O (R07486, EC 1.14.19.20). Catalysed by Delta7-sterol 5-desaturase: FRF71_05745.
Episterol => 5-Dehydroepisterol. Episterol + 2 Ferrocytochrome b5 + Oxygen + 2 H+ <=> 5-Dehydroepisterol + 2 Ferricytochrome b5 + 2 H2O (R07491, EC 1.14.19.20). Catalysed by Delta7-sterol 5-desaturase: FRF71_05745.
Lathosterol => 7-Dehydrocholesterol. Lathosterol + 2 Ferrocytochrome b5 + Oxygen + 2 H+ <=> 7-Dehydrocholesterol + 2 Ferricytochrome b5 + 2 H2O (R07215, EC 1.14.19.20). Catalysed by Delta7-sterol 5-desaturase: FRF71_05745.
Episterol => 5,7,24(28)-Ergostatrienol. Episterol + 2 Ferrocytochrome b5 + Oxygen + 2 H+ <=> 5,7,24(28)-Ergostatrienol + 2 Ferricytochrome b5 + 2 H2O (R07505). Catalysed by Delta7-sterol 5-desaturase: FRF71_05745.

The pathway described above: Steroid biosynthesis - Novosphingobium ginsenosidimutans
KEGG pathway ngf00100
Class: Metabolism > Lipid metabolism
